Organism: Amborella trichopoda
Source: MapMan bin assignment (PLAZA 5.0)

Genes assigned to this bin (2):
- ATR0737G014
- ATR1101G108

MapMan bin: Protein biosynthesis > ribosome biogenesis > small ribosomal subunit (SSU) > SSU proteome > component RPS5
Identifier: 17.1.3.1.6
Parent bin: Protein biosynthesis > ribosome biogenesis > small ribosomal subunit (SSU) > SSU proteome
